# Porphyrin metabolism - Swingsia samuiensis
KEGG pathway ssam00860
Organism: Swingsia samuiensis (Prokaryotes > Bacteria > Alphaproteobacteria > Swingsia)
Derived from the reference map by orthology, which does not show that the pathway is active here.
Class: Metabolism > Metabolism of cofactors and vitamins

Porphyrins are a group of chemical compounds with the backbone ring structure consisting of four linked pyrrole units. Metal complexes of porphyrins, as well as those of corrinoids with the one-carbon shorter ring structure, play important biological roles. They include iron-containing heme, magnesium-containing chlorophyll, nickel-containing coenzyme F430 and cobalt-containing cobamide (such as vitamin B12 coenzyme) as shown in this map.

Cobalamin biosynthesis, cobyrinate a,c-diamide => cobalamin (module M00122, complete in this genome):
1. Cob(II)yrinate a,c diamide => Adenosyl cobyrinate a,c diamide. 2 ATP + 2 Cob(II)yrinate a,c diamide + [Reduced NADPH---hemoprotein reductase] <=> 2 Triphosphate + 2 Adenosyl cobyrinate a,c diamide + [Oxidized NADPH---hemoprotein reductase] (R12184, EC 2.5.1.17). Catalysed by cob(I)alamin adenosyltransferase: cobO (E3D00_09415).
2. Adenosyl cobyrinate a,c diamide => Adenosyl cobyrinate hexaamide. Adenosyl cobyrinate a,c diamide + 4 L-Glutamine + 4 ATP + 4 H2O <=> Adenosyl cobyrinate hexaamide + 4 L-Glutamate + 4 Orthophosphate + 4 ADP (R05225, EC 6.3.5.10). Catalysed by adenosylcobyric acid synthase: E3D00_09420.
3. Adenosyl cobyrinate hexaamide => Adenosyl cobinamide. ATP + Adenosyl cobyrinate hexaamide + (R)-1-Aminopropan-2-ol <=> ADP + Orthophosphate + Adenosyl cobinamide (R07302, EC 6.3.1.10). Catalysed by cobalamin biosynthesis protein CobC: E3D00_09430; adenosylcobinamide-phosphate synthase: cobD (E3D00_09425).
4. Adenosyl cobinamide => Adenosyl cobinamide phosphate. Adenosyl cobinamide + ATP <=> Adenosyl cobinamide phosphate + ADP (R05221, EC 2.7.1.156). Catalysed by adenosylcobinamide kinase / adenosylcobinamide-phosphate guanylyltransferase: cobU (E3D00_09345). Alternatively: Adenosyl cobinamide + GTP <=> Adenosyl cobinamide phosphate + GDP (R06558, EC 2.7.1.156). Catalysed by adenosylcobinamide kinase / adenosylcobinamide-phosphate guanylyltransferase: cobU.
Alternative to steps 3-4: Adenosyl cobyrinate hexaamide => Adenosyl cobinamide phosphate. Adenosyl cobyrinate hexaamide + D-1-Aminopropan-2-ol O-phosphate + ATP <=> Adenosyl cobinamide phosphate + ADP + Orthophosphate (R06529, EC 6.3.1.10). Catalysed by cobalamin biosynthesis protein CobC: E3D00_09430; adenosylcobinamide-phosphate synthase: cobD.
5. Adenosyl cobinamide phosphate => Adenosine-GDP-cobinamide. Adenosyl cobinamide phosphate + GTP <=> Adenosine-GDP-cobinamide + Diphosphate (R05222, EC 2.7.7.62). Catalysed by adenosylcobinamide kinase / adenosylcobinamide-phosphate guanylyltransferase: cobU.
6. New starting compound: Dimethylbenzimidazole => N1-(5-Phospho-alpha-D-ribosyl)-5,6-dimethylbenzimidazole. Nicotinate D-ribonucleotide + Dimethylbenzimidazole <=> Nicotinate + N1-(5-Phospho-alpha-D-ribosyl)-5,6-dimethylbenzimidazole + H+ (R04148, EC 2.4.2.21). Catalysed by nicotinate-nucleotide--dimethylbenzimidazole phosphoribosyltransferase: cobT (E3D00_09340).
7. N1-(5-Phospho-alpha-D-ribosyl)-5,6-dimethylbenzimidazole => alpha-Ribazole. N1-(5-Phospho-alpha-D-ribosyl)-5,6-dimethylbenzimidazole + H2O <=> alpha-Ribazole + Orthophosphate (R04594, EC 3.1.3.73). Catalysed by alpha-ribazole phosphatase: E3D00_09315, E3D00_04480.
8. Adenosine-GDP-cobinamide + alpha-Ribazole => Cobamide coenzyme. Cobamide coenzyme + GMP <=> Adenosine-GDP-cobinamide + alpha-Ribazole (R05223, EC 2.7.8.26). Catalysed by adenosylcobinamide-GDP ribazoletransferase: E3D00_09335.

Cobalamin biosynthesis, anaerobic, uroporphyrinogen III => sirohydrochlorin => cobyrinate a,c-diamide (module M00924, partly present):
1. Uroporphyrinogen III => Precorrin 2. 2 S-Adenosyl-L-methionine + Uroporphyrinogen III <=> 2 S-Adenosyl-L-homocysteine + Precorrin 2 (R03194, EC 2.1.1.107). Catalysed by uroporphyrin-III C-methyltransferase / precorrin-2 dehydrogenase / sirohydrochlorin ferrochelatase: cobA (E3D00_09185).
2. Precorrin 2 => Sirohydrochlorin. Precorrin 2 + NAD+ <=> Sirohydrochlorin + NADH + H+ (R03947, EC 1.3.1.76). Catalysed by uroporphyrin-III C-methyltransferase / precorrin-2 dehydrogenase / sirohydrochlorin ferrochelatase: cobA.
3. Sirohydrochlorin => Cobalt-sirohydrochlorin. Reaction R05807. No gene is listed for this step.
4. Cobalt-sirohydrochlorin => Cobalt-factor III. Cobalt-sirohydrochlorin + S-Adenosyl-L-methionine <=> Cobalt-factor III + S-Adenosyl-L-homocysteine (R05808, EC 2.1.1.151). Catalysed by precorrin-2/cobalt-factor-2 C20-methyltransferase: E3D00_09375.
5. Cobalt-factor III => Cobalt-precorrin 4. S-Adenosyl-L-methionine + Cobalt-factor III + Reduced acceptor <=> S-Adenosyl-L-homocysteine + Cobalt-precorrin 4 + Acceptor (R11580, EC 2.1.1.272). Catalysed by precorrin-3B C17-methyltransferase / cobalt-factor III methyltransferase: cobJ (E3D00_09380).
6. Cobalt-precorrin 4 => Cobalt-precorrin 5A. Cobalt-precorrin 4 + S-Adenosyl-L-methionine <=> Cobalt-precorrin 5A + S-Adenosyl-L-homocysteine (R05810, EC 2.1.1.271). Catalysed by precorrin-4/cobalt-precorrin-4 C11-methyltransferase: cobM (E3D00_09400).
7. Cobalt-precorrin 5A => Cobalt-precorrin 5B. Cobalt-precorrin 5A + H2O <=> Cobalt-precorrin 5B + Acetaldehyde (R07772, EC 3.7.1.12). Catalysed by cobalt-precorrin 5A hydrolase: E3D00_09395.
8. Cobalt-precorrin 5B => Cobalt-precorrin 6. Cobalt-precorrin 5B + S-Adenosyl-L-methionine <=> Cobalt-precorrin 6 + S-Adenosyl-L-homocysteine (R07773, EC 2.1.1.195). Catalysed by cobalt-precorrin-5B (C1)-methyltransferase: E3D00_09405.
9. Cobalt-precorrin 6 => Cobalt-dihydro-precorrin 6. Cobalt-precorrin 6 + NADH + H+ <=> Cobalt-dihydro-precorrin 6 + NAD+ (R05812, EC 1.3.1.106). Catalysed by precorrin-6A/cobalt-precorrin-6A reductase: E3D00_09385.
10. Cobalt-dihydro-precorrin 6 => Cobalt-precorrin 7. Cobalt-dihydro-precorrin 6 + S-Adenosyl-L-methionine <=> Cobalt-precorrin 7 + S-Adenosyl-L-homocysteine + CO2 (R07774, EC 2.1.1.196). Catalysed by precorrin-6B C5,15-methyltransferase / cobalt-precorrin-6B C5,C15-methyltransferase: cbiE (E3D00_09390).
11. Cobalt-precorrin 7 => Cobalt-precorrin 8. Cobalt-precorrin 7 + S-Adenosyl-L-methionine <=> Cobalt-precorrin 8 + S-Adenosyl-L-homocysteine (R07775, EC 2.1.1.289). Catalysed by precorrin-6B C5,15-methyltransferase / cobalt-precorrin-6B C5,C15-methyltransferase: cbiE.
12. Cobalt-precorrin 8 <=> Cobyrinate (R05814, EC 5.4.99.60). Catalysed by precorrin-8X/cobalt-precorrin-8 methylmutase: E3D00_09370.
13. Cobyrinate => Cob(II)yrinate a,c diamide. Cobyrinate + 2 L-Glutamine + 2 ATP + 2 H2O <=> Cob(II)yrinate a,c diamide + 2 L-Glutamate + 2 ADP + 2 Orthophosphate (R05815, EC 6.3.5.11). Catalysed by cobyrinic acid a,c-diamide synthase: E3D00_09410.

Cobalamin biosynthesis, aerobic, uroporphyrinogen III => precorrin 2 => cobyrinate a,c-diamide (module M00925, partly present):
1. Uroporphyrinogen III => Precorrin 2. Reaction R03194 (cobA), as in step 1 of module M00924.
2. Precorrin 2 => Precorrin 3A. S-Adenosyl-L-methionine + Precorrin 2 <=> S-Adenosyl-L-homocysteine + Precorrin 3A + H+ (R03948, EC 2.1.1.130). Catalysed by precorrin-2/cobalt-factor-2 C20-methyltransferase: E3D00_09375.
3. Precorrin 3A => Precorrin 3B. Precorrin 3A + Oxygen + NADH + H+ <=> Precorrin 3B + NAD+ + H2O (R05217, EC 1.14.13.83). Catalysed by precorrin-3B synthase: E3D00_09365.
4. Precorrin 3B => Precorrin 4. S-Adenosyl-L-methionine + Precorrin 3B <=> S-Adenosyl-L-homocysteine + Precorrin 4 (R05180, EC 2.1.1.131). Catalysed by precorrin-3B C17-methyltransferase / cobalt-factor III methyltransferase: cobJ.
5. Precorrin 4 => Precorrin 5. S-Adenosyl-L-methionine + Precorrin 4 <=> S-Adenosyl-L-homocysteine + Precorrin 5 (R05181, EC 2.1.1.133). Catalysed by precorrin-4/cobalt-precorrin-4 C11-methyltransferase: cobM.
6. Precorrin 5 => Precorrin 6X. Reaction R05219. No gene is listed for this step.
7. Precorrin 6X => Precorrin 6Y. Precorrin 6Y + NADP+ <=> Precorrin 6X + NADPH + H+ (R05150, EC 1.3.1.54). Catalysed by precorrin-6A/cobalt-precorrin-6A reductase: E3D00_09385.
8. Precorrin 6Y => Precorrin 8X. 2 S-Adenosyl-L-methionine + Precorrin 6Y <=> 2 S-Adenosyl-L-homocysteine + Precorrin 8X + CO2 (R05149, EC 2.1.1.132). Catalysed by precorrin-6B C5,15-methyltransferase / cobalt-precorrin-6B C5,C15-methyltransferase: cbiE.
9. Precorrin 8X <=> Hydrogenobyrinate (R05177, EC 5.4.99.61). Catalysed by precorrin-8X/cobalt-precorrin-8 methylmutase: E3D00_09370.
10. Hydrogenobyrinate => Hydrogenobyrinate a,c diamide. Hydrogenobyrinate + 2 L-Glutamine + 2 ATP + 2 H2O <=> Hydrogenobyrinate a,c diamide + 2 Orthophosphate + 2 L-Glutamate + 2 ADP (R05224, EC 6.3.5.9). Catalysed by cobyrinic acid a,c-diamide synthase: E3D00_09410.
11. Hydrogenobyrinate a,c diamide => Cob(II)yrinate a,c diamide. Hydrogenobyrinate a,c diamide + Cobalt ion + ATP + H2O <=> Cob(II)yrinate a,c diamide + Orthophosphate + ADP + H+ (R05227, EC 6.6.1.2). Catalysed by cobaltochelatase CobN: cobN (E3D00_09360); cobaltochelatase CobS: E3D00_00260; cobaltochelatase CobT: E3D00_00265.

Heme biosynthesis, plants and bacteria, glutamate => heme (module M00121, partly present):
1. L-Glutamate => L-Glutamyl-tRNA(Glu). tRNA(Glu) + L-Glutamate + ATP <=> L-Glutamyl-tRNA(Glu) + Diphosphate + AMP (R05578, EC 6.1.1.17). Catalysed by glutamyl-tRNA synthetase: E3D00_03495, E3D00_07880.
2. L-Glutamyl-tRNA(Glu) => (S)-4-Amino-5-oxopentanoate. Reaction R04109. No gene is listed for this step.
3. (S)-4-Amino-5-oxopentanoate => 5-Aminolevulinate. Reaction R02272. No gene is listed for this step.
4. 5-Aminolevulinate => Porphobilinogen. 2 5-Aminolevulinate <=> Porphobilinogen + 2 H2O (R00036, EC 4.2.1.24). Catalysed by porphobilinogen synthase: hemB (E3D00_09910).
5. Porphobilinogen => Hydroxymethylbilane. 4 Porphobilinogen + H2O <=> Hydroxymethylbilane + 4 Ammonia (R00084, EC 2.5.1.61). Catalysed by hydroxymethylbilane synthase: hemC (E3D00_08380).
6. Hydroxymethylbilane => Uroporphyrinogen III. Hydroxymethylbilane <=> Uroporphyrinogen III + H2O (R03165, EC 4.2.1.75). Catalysed by uroporphyrinogen-III synthase: E3D00_08385.
7. Uroporphyrinogen III => Coproporphyrinogen III. Uroporphyrinogen III <=> Coproporphyrinogen III + 4 CO2 (R03197, EC 4.1.1.37). Catalysed by uroporphyrinogen decarboxylase: E3D00_04415.
8. Coproporphyrinogen III => Protoporphyrinogen IX. Coproporphyrinogen III + Oxygen <=> Protoporphyrinogen IX + 2 CO2 + 2 H2O (R03220, EC 1.3.3.3). Catalysed by coproporphyrinogen III oxidase: hemF (E3D00_08425).
9. Protoporphyrinogen IX => Protoporphyrin. Protoporphyrinogen IX + 3 Acceptor <=> Protoporphyrin + 3 Reduced acceptor (R12605, EC 1.3.99.-). Catalysed by protoporphyrinogen IX oxidase: hemJ (E3D00_04405).
10. Protoporphyrin => Heme. Protoporphyrin + Fe2+ <=> Heme + 2 H+ (R00310, EC 4.98.1.1). Catalysed by protoporphyrin/coproporphyrin ferrochelatase: E3D00_05095.

Further reactions:
Coproporphyrin III => Fe-coproporphyrin III. Fe-coproporphyrin III + 2 H+ <=> Coproporphyrin III + Fe2+ (R11329, EC 4.99.1.9). Catalysed by protoporphyrin/coproporphyrin ferrochelatase: E3D00_05095.
Glycine => 5-Aminolevulinate. Succinyl-CoA + Glycine <=> 5-Aminolevulinate + CoA + CO2 (R00830, EC 2.3.1.37). Catalysed by 5-aminolevulinate synthase: hemA (E3D00_06500).
Sirohydrochlorin => Siroheme. Siroheme + 2 H+ <=> Fe2+ + Sirohydrochlorin (R02864, EC 4.99.1.4). Catalysed by uroporphyrin-III C-methyltransferase / precorrin-2 dehydrogenase / sirohydrochlorin ferrochelatase: cobA.
Cob(I)yrinate a,c diamide => Adenosyl cobyrinate a,c diamide. Cob(I)yrinate a,c diamide + ATP <=> Adenosyl cobyrinate a,c diamide + Triphosphate (R05220, EC 2.5.1.17). Catalysed by cob(I)alamin adenosyltransferase: cobO.
Uroporphyrinogen I => Coproporphyrinogen I. Uroporphyrinogen I <=> Coproporphyrinogen I + 4 CO2 (R04972, EC 4.1.1.37). Catalysed by uroporphyrinogen decarboxylase: E3D00_04415.
Fe2+ => Fe3+. Oxygen + 4 Fe2+ + 4 H+ <=> 4 Fe3+ + 2 H2O (R00078, EC 1.16.3.1). Catalysed by bacterioferritin: bfr (E3D00_03915).
Heme => Heme O. Heme + H2O + trans,trans-Farnesyl diphosphate <=> Heme O + Diphosphate (R07411, EC 2.5.1.141). Catalysed by heme o synthase: E3D00_08305.
Cob(I)alamin => Cobamide coenzyme. ATP + Cob(I)alamin <=> Triphosphate + Cobamide coenzyme (R01492, EC 2.5.1.17). Catalysed by cob(I)alamin adenosyltransferase: cobO.
Cobinamide => Adenosyl cobinamide. ATP + Cobinamide <=> Triphosphate + Adenosyl cobinamide (R07268, EC 2.5.1.17). Catalysed by cob(I)alamin adenosyltransferase: cobO.

Modules complete in this genome:
Cobalamin biosynthesis, cobyrinate a,c-diamide => cobalamin (M00122)
